Pyruvate metabolism in Sideroxydans lithotrophicus ES 1
Subsystem of EMBL GEMs Sideroxydans lithotrophicus ES 1, a genome-scale metabolic model of Sideroxydans lithotrophicus ES 1. It holds 7 reactions and 5 genes.
The model file names no subsystems; reactions are grouped by the subsystem or pathway that their identifiers have in BiGG, VMH, KEGG or MetaCyc, so a group may be only a fragment of its pathway.

- Acetate + ATP <-> Acetyl phosphate + ADP in the cytosol. Acetate kinase (EC 2.7.2.15), encoded by WP_013029587.1.
- Acetyl-CoA + Phosphate <-> Acetyl phosphate + CoA in the cytosol. Phosphotransacetylase (EC 2.3.1.8), no gene assigned.
- Acetate + ATP + CoA -> Acetyl-CoA + AMP + Diphosphate in the cytosol. Acetyl-CoA synthetase (EC 6.2.1.1), encoded by WP_013028505.1 or WP_013030103.1.
- Acetol + H+ + NADPH -> (S)-Propane-1,2-diol + NADP+ in the cytosol. Aldose reductase (acetol), no gene assigned.
- FAD + L-Malate -> FADH2 + Oxaloacetate in the cytosol. (S)-Malate:(acceptor) oxidoreductase (EC 1.1.5.4), encoded by WP_013028586.1.
- Acetaldehyde + H+ + NADH -> Ethanol + NAD+ in the cytosol. Alcohol dehydrogenase  reverse rxn  acetaldehyde   ethanol (EC 1.1.1.71), encoded by WP_013029960.1.
- Ethanol + NAD+ <-> Acetaldehyde + H+ + NADH in the cytosol. Alcohol dehydrogenase (ethanol) (EC 1.1.1.71), encoded by WP_013029960.1.

Genes: WP_013029587.1, WP_013028505.1, WP_013030103.1, WP_013029960.1, WP_013028586.1